Pathway: Folate transport and metabolism - Primulina eburnea
KEGG pathway pebu04981
Organism: Primulina eburnea (Eukaryotes > Plants > Eudicots > African violet family)
Projected from a reference pathway through KEGG orthologs, so not all of it need apply to this organism.
Class: Organismal Systems > Digestive system

[Genes]
  140829340: 5-formyltetrahydrofolate cyclo-ligase, mitochondrial [K01934; EC 6.3.3.2]
  140832603: 5-formyltetrahydrofolate cyclo-ligase-like protein COG0212 [K01934; EC 6.3.3.2]
  140835047: 5-formyltetrahydrofolate cyclo-ligase, mitochondrial-like [K01934; EC 6.3.3.2]
  140803867: LOW QUALITY PROTEIN: ABC transporter G family member STR2-like [K05681]
  140803990: ABC transporter G family member 12-like [K05681]
  140804596: ABC transporter G family member 20-like [K05681]
  140804821: LOW QUALITY PROTEIN: ABC transporter G family member 9 [K05681]
  140805144: LOW QUALITY PROTEIN: ABC transporter G family member 1-like [K05681]
  140806969: ABC transporter G family member 25-like [K05681]
  140807749: ABC transporter G family member 21 [K05681]
  140812330: ABC transporter G family member 14-like [K05681]
  140812671: LOW QUALITY PROTEIN: ABC transporter G family member 26-like [K05681]
  140812975: ABC transporter G family member 10-like [K05681]
  140813518: ABC transporter G family member STR-like [K05681]
  140813523: ABC transporter G family member STR-like [K05681]
  140814472: ABC transporter G family member 14-like [K05681]
  140814477: ABC transporter G family member 14-like isoform X1 [K05681]
  140817159: ABC transporter G family member 8 [K05681]
  140817514: LOW QUALITY PROTEIN: ABC transporter G family member 25-like [K05681]
  140819616: ABC transporter G family member 11-like [K05681]
  140820404: ABC transporter G family member 1-like [K05681]
  140823670: LOW QUALITY PROTEIN: ABC transporter G family member 5-like [K05681]
  140824522: ABC transporter G family member 9-like [K05681]
  140824618: ABC transporter G family member STR-like [K05681]
  140825646: ABC transporter G family member 25-like [K05681]
  140826165: ABC transporter G family member 6-like [K05681]
  140826308: ABC transporter G family member 1-like [K05681]
  140828063: ABC transporter G family member 23-like [K05681]
  140829584: ABC transporter G family member 7 [K05681]
  140831022: ABC transporter G family member 15-like isoform X1 [K05681]
  140831630: ABC transporter G family member 23-like [K05681]
  140832531: ABC transporter G family member 25-like [K05681]
  140834139: ABC transporter G family member 15-like [K05681]
  140834141: ABC transporter G family member 12-like [K05681]
  140834492: ABC transporter G family member 14-like [K05681]
  140836568: ABC transporter G family member 10 [K05681]
  140837077: ABC transporter G family member 11-like [K05681]
  140837700: ABC transporter G family member 10-like [K05681]
  140839730: ABC transporter G family member 22-like isoform X1 [K05681]
  140840288: ABC transporter G family member 15-like isoform X1 [K05681]
  140842649: LOW QUALITY PROTEIN: ABC transporter G family member 22-like [K05681]
  140802828: LOW QUALITY PROTEIN: folylpolyglutamate synthase-like [K01930; EC 6.3.2.17]
  140820087: folylpolyglutamate synthase [K01930; EC 6.3.2.17]
  140806094: serine hydroxymethyltransferase, mitochondrial [K00600; EC 2.1.2.1]
  140807175: serine hydroxymethyltransferase 3, chloroplastic-like [K00600; EC 2.1.2.1]
  140811717: serine hydroxymethyltransferase 7-like [K00600; EC 2.1.2.1]
  140816663: serine hydroxymethyltransferase 3, chloroplastic-like [K00600; EC 2.1.2.1]
  140827529: serine hydroxymethyltransferase 2, mitochondrial-like [K00600; EC 2.1.2.1]
  140829438: serine hydroxymethyltransferase 4-like [K00600; EC 2.1.2.1]
  140832795: serine hydroxymethyltransferase 2, mitochondrial-like [K00600; EC 2.1.2.1]
  140835145: LOW QUALITY PROTEIN: serine hydroxymethyltransferase 4-like [K00600; EC 2.1.2.1]
  140841970: serine hydroxymethyltransferase 6-like [K00600; EC 2.1.2.1]
  140841982: serine hydroxymethyltransferase 6-like [K00600; EC 2.1.2.1]
  140808230: homocysteine S-methyltransferase 1 [K00547; EC 2.1.1.10]
  140830680: homocysteine S-methyltransferase 2-like [K00547; EC 2.1.1.10]
  140831780: homocysteine S-methyltransferase 2-like [K00547; EC 2.1.1.10]
